Viral protein interaction with cytokine and cytokine receptor - Pteropus vampyrus (large flying fox)
KEGG pathway pvp04061
Organism: Pteropus vampyrus (large flying fox) (Eukaryotes > Animals > Mammals > Chiroptera)
Genes are placed on KEGG's reference pathway by orthology. The organism may not use every step.
Class: Environmental Information Processing > Signaling molecules and interaction

Interactions and regulation (reference wiring, genes placed by orthology)
- Key: -> activation, -| inhibition, => induced expression, =| repressed expression, --- binding, -+- dissociation, ..> indirect effect, -/- lost interaction, ... state change.
- CCL5 group (CCL5, CCL16, 105304981 [CCL3], 105305012 [CCL3], 111728743 [CCL8], 105304979 [CCL14], 105304980 [CCL15_23], 105291968 [CCL13]) -> CCR1
- CCL24 group (CCL5, CCL24, CCL26, CCL27, CCL28, 105304980 [CCL15_23], 105291968 [CCL13], 105291967 [CCL11], 111732239 [CCL27]) -> CCR3
- CCL20 -> CCR6
- CCL1 -> CCR8
- CXCL8/105292342 [CXCL1_2_3]/105292340 [CXCL5_6] -> 105291073 [CXCR1]
- CXCL12 -> CXCR4/ACKR3
- IL10 -> the complex of IL10RB/111728848 [IL10RB] + IL10RA
- TNF -> TNFRSF1A; TNFRSF1B
- LTA -> TNFRSF1A; LTBR; TNFRSF1B; 105311736 [TNFRSF14]
- TNFSF14 -> LTBR; 105311736 [TNFRSF14]
- CCL17/CCL22/CCL5 -> CCR4
- CXCL8 group (CXCL8, 105292342 [CXCL1_2_3], 105292340 [CXCL5_6], 105292414 [PPBP]) -> CXCR2
- IL6 -> IL6R
- CCL27 group (CCL27, 111728743 [CCL8], 105291968 [CCL13], 105291966 [CCL2], 111732239 [CCL27]) -> CCR2
- CCL25 -> CCR9/ACKR4
- IL2 -> the complex of IL2RG + IL2RB + IL2RA; the complex of IL2RG + IL2RB
- TNFSF10 -> TNFRSF10B
- 105304981 [CCL3] group (CCL5, 105304981 [CCL3], 105305012 [CCL3], 105304982 [CCL4], 111728743 [CCL8]) -> 105290282 [CCR5]
- CCL27/CCL28/111732239 [CCL27] -> CCR10
- CXCL9 group (CXCL9, CXCL13, 105292341 [PF4], 105292357 [CXCL10]) -> CXCR3
- CXCL13 -> CXCR5
- 105301493 [XCL] -> XCR1
- IL18/IL37 -> the complex of IL18RAP + IL18R1
- CCL19/CCL21 -> ACKR4/CCR7
- CX3CL1 -> CX3CR1
- IL19/IL20/IL24 -> the complex of IL20RB + IL20RA
- IL34 -> CSF1R
- CSF1 -> CSF1R
- IL20/IL24 -> the complex of IL20RB + IL22RA1

Genes
- TNF (105305325): tumor necrosis factor [K03156]
- TNFRSF1A (105295979): tumor necrosis factor receptor superfamily member 1A [K03158]
- LTBR (105295976): tumor necrosis factor receptor superfamily member 3 isoform X3 [K03159]
- 105291073: C-X-C chemokine receptor type 2 [K04175]
- CCR1 (105290285): C-C chemokine receptor type 1 [K04176]
- CCR2 (105290283): C-C chemokine receptor type 2 [K04177]
- CCR3 (105290284): C-C chemokine receptor type 3 [K04178]
- CCR4 (105293598): C-C chemokine receptor type 4 [K04179]
- 105290282: C-C chemokine receptor type 5 [K04180]
- CCR6 (105303703): C-C chemokine receptor type 6 isoform X1 [K04181]
- CCR7 (105307527): C-C chemokine receptor type 7 [K04182]
- CCR8 (105290341): C-C chemokine receptor type 8 [K04183]
- CCR9 (105290289): C-C chemokine receptor type 9 isoform X1 [K04184]
- CCR10 (105306334): C-C chemokine receptor type 10 [K04185]
- ACKR4 (105295857): atypical chemokine receptor 4 [K04186]
- CXCR3 (105299597): C-X-C chemokine receptor type 3 [K04188]
- CXCR4 (105288337): C-X-C chemokine receptor type 4 [K04189]
- CXCR5 (105308846): C-X-C chemokine receptor type 5 [K04190]
- CX3CR1 (105310437): CX3C chemokine receptor 1 [K04192]
- XCR1 (105290287): chemokine XC receptor 1 [K04193]
- ACKR3 (105305396): atypical chemokine receptor 3 [K04304]
- TNFSF10 (105305707): tumor necrosis factor ligand superfamily member 10 [K04721]
- TNFRSF10B (105296657): tumor necrosis factor receptor superfamily member 10B [K04722]
- CXCR2 (105291074): C-X-C chemokine receptor type 2 [K05050]
- IL6R (105296452): interleukin-6 receptor subunit alpha [K05055]
- IL6ST (105299364): interleukin-6 receptor subunit beta isoform X1 [K05060]
- IL2RA (105307737): interleukin-2 receptor subunit alpha [K05068]
- IL2RB (105311493): interleukin-2 receptor subunit beta isoform X1 [K05069]
- IL2RG (105299605): cytokine receptor common subunit gamma [K05070]
- CSF1R (105299435): macrophage colony-stimulating factor 1 receptor [K05090; EC 2.7.10.1]
- IL10RA (105309256): interleukin-10 receptor subunit alpha [K05134]
- IL10RB (105295863): interleukin-10 receptor subunit beta [K05135]
- 111728848: interleukin 10 receptor beta [K05135]
- IL20RA (105289470): interleukin-20 receptor subunit alpha [K05136]
- IL20RB (105300827): interleukin-20 receptor subunit beta isoform X5 [K05137]
- IL22RA1 (105290462): interleukin-22 receptor subunit alpha-1 [K05138]
- TNFRSF1B (105294424): tumor necrosis factor receptor superfamily member 1B [K05141]
- 105311736: tumor necrosis factor receptor superfamily member 14 [K05152]
- IL18R1 (105298729): interleukin-18 receptor 1 [K05173]
- IL18RAP (105298730): interleukin-18 receptor accessory protein [K05174]
- IL6 (105293152): interleukin-6 isoform X2 [K05405]
- 105292341: platelet factor 4 [K05407]
- 105304981: C-C motif chemokine 3 [K05408]
- 105305012: C-C motif chemokine 3 [K05408]
- CXCL9 (105292356): C-X-C motif chemokine 9 [K05416]
- IL2 (105302208): interleukin-2 [K05429]
- IL10 (105308926): interleukin-10 [K05443]
- IL19 (105308923): interleukin-19 isoform X2 [K05444]
- CSF1 (105297143): macrophage colony-stimulating factor 1 isoform X1 [K05453]
- LTA (105305326): lymphotoxin-alpha isoform X1 [K05468]
- TNFSF14 (105301084): tumor necrosis factor ligand superfamily member 14 [K05477]
- IL18 (105295631): interleukin-18 [K05482]
- IL37 (105303991): interleukin-37 [K05485]
- 105292342: C-X-C motif chemokine 1/2/3 [K05505]
- 105292340: C-X-C motif chemokine 5/6 [K05506]
- 105301493: C motif chemokine [K05507]
- CX3CL1 (105292028): fractalkine isoform X1 [K05508]
- 105304980: C-C motif chemokine 15/23 [K05511]
- CCL19 (105306479): C-C motif chemokine 19 [K05512]
- CCL28 (105301292): C-C motif chemokine 28 [K05513]
- CCL1 (105291969): C-C motif chemokine 1 [K05514]
- 105292414: platelet basic protein [K10029]
- CXCL8 (105292339): interleukin-8 [K10030]
- CXCL12 (105304170): stromal cell-derived factor 1 isoform X1 [K10031]
- CXCL13 (105292372): C-X-C motif chemokine 13 [K10032]
- CXCL14 (105293591): C-X-C motif chemokine 14 isoform X1 [K10033]
- CCL5 (105304977): C-C motif chemokine 5 [K12499]
- 105292357: C-X-C motif chemokine 10 [K12671]
- 105304982: C-C motif chemokine 4 [K12964]
- CCL25 (105307707): C-C motif chemokine 25 [K13072]
- 105291966: C-C motif chemokine 2 [K14624]
- CCL20 (105294740): C-C motif chemokine 20 isoform X1 [K14625]
- CCL21 (105306442): C-C motif chemokine 21 [K16062]
- 105291968: C-C motif chemokine 13 [K16595]
- 111728743: C-C motif chemokine 8 [K16596]
- 105291967: C-C motif chemokine 11 [K16597]
- CCL27 (105306440): C-C motif chemokine 27 [K16598]
- 111732239: C-C motif chemokine 27 [K16598]
- CCL17 (105292027): C-C motif chemokine 17 [K21083]
- 105304979: C-C motif chemokine 14 [K21092]
- CCL16 (105304978): C-C motif chemokine 16 [K21093]
- CCL22 (105292029): C-C motif chemokine 22 [K21095]
- CCL26 (105299690): C-C motif chemokine 26 [K21096]
- CCL24 (105299777): C-C motif chemokine 24 [K21097]
- IL34 (105305832): interleukin-34 isoform X2 [K22633]
- IL20 (105308922): interleukin-20 [K22667]
- IL24 (105308920): interleukin-24 [K22668]
